Pathway: Ubiquinone and other terpenoid-quinone biosynthesis - Chromohalobacter israelensis
KEGG pathway csa00130
Organism: Chromohalobacter israelensis (Prokaryotes > Bacteria > other Gammaproteobacteria > Chromohalobacter)
The steps and any description are KEGG's general ones. This genome's genes are matched to them by orthology.
Class: Metabolism > Metabolism of cofactors and vitamins

Ubiquinone (UQ), also called coenzyme Q, and plastoquinone (PQ) are electron carriers in oxidative phosphorylation and photosynthesis, respectively. The quinoid nucleus of ubiquinone is derived from the shikimate pathway; 4-hydroxybenzoate is directly formed from chorismate in bacteria, while it can be formed from either chorismate or tyrosine in yeast. The following biosynthesis of terpenoid moiety involves reactions of prenylation, decarboxylation, and three hydroxylations alternating with three methylations. The order of these reactions are somewhat different between bacteria and yeast. Phylloquinone (vitamin K1), menaquinone (vitamin K2), and tocopherol (vitamin E) are fat-soluble vitamins. Phylloquinone is a compound present in all photosynthetic plants serving as a cofactor for photosystem I-mediated electron transport. Menaquinone is an obligatory component of the electron-transfer pathway in bacteria.

## Ubiquinone biosynthesis, prokaryotes, chorismate (+ polyprenyl-PP) => ubiquinol (module M00117, complete in this genome)
1) Chorismate <=> 4-Hydroxybenzoate. 4-Hydroxybenzoate + Pyruvate <=> Chorismate (R01302, EC 4.1.3.40). Catalysed by chorismate lyase: Csal_3251.
2) 4-Hydroxybenzoate + all-trans-Polyprenyl diphosphate => 4-Hydroxy-3-polyprenylbenzoate. all-trans-Polyprenyl diphosphate + 4-Hydroxybenzoate <=> 4-Hydroxy-3-polyprenylbenzoate + Diphosphate (R05000, EC 2.5.1.39). Catalysed by 4-hydroxybenzoate polyprenyltransferase: Csal_3252.
3) 4-Hydroxy-3-polyprenylbenzoate => 2-Polyprenylphenol. 2-Polyprenylphenol + CO2 <=> 4-Hydroxy-3-polyprenylbenzoate (R04985, EC 4.1.1.98). Catalysed by 4-hydroxy-3-polyprenylbenzoate decarboxylase: Csal_0585; flavin prenyltransferase: Csal_1536.
4) 2-Polyprenylphenol => 2-Polyprenyl-6-hydroxyphenol. 2-Polyprenylphenol + NADPH + H+ + Oxygen <=> 2-Polyprenyl-6-hydroxyphenol + NADP+ + H2O (R08768, EC 1.14.13.240). Catalysed by 2-polyprenylphenol 6-hydroxylase: Csal_0026.
5) 2-Polyprenyl-6-hydroxyphenol => 2-Polyprenyl-6-methoxyphenol. 2-Polyprenyl-6-hydroxyphenol + S-Adenosyl-L-methionine <=> 2-Polyprenyl-6-methoxyphenol + S-Adenosyl-L-homocysteine (R08769, EC 2.1.1.222). Catalysed by 2-polyprenyl-6-hydroxyphenyl methylase / 3-demethylubiquinone-9 3-methyltransferase: Csal_1858.
6) 2-Polyprenyl-6-methoxyphenol => 2-Methoxy-6-all-trans-polyprenyl-1,4-benzoquinol. 2-Polyprenyl-6-methoxyphenol + Oxygen <=> 2-Methoxy-6-all-trans-polyprenyl-1,4-benzoquinol + H2O (R12658, EC 1.14.13.-). Catalysed by 2-octaprenyl-6-methoxyphenol hydroxylase: Csal_0025.
7) 2-Methoxy-6-all-trans-polyprenyl-1,4-benzoquinol => 5-Methoxy-2-methyl-3-(all-trans-polyprenyl)benzene-1,4-diol. S-Adenosyl-L-methionine + 2-Methoxy-6-all-trans-polyprenyl-1,4-benzoquinol <=> S-Adenosyl-L-homocysteine + 5-Methoxy-2-methyl-3-(all-trans-polyprenyl)benzene-1,4-diol (R09737, EC 2.1.1.201). Catalysed by demethylmenaquinone methyltransferase / 2-methoxy-6-polyprenyl-1,4-benzoquinol methylase: Csal_0597.
8) 5-Methoxy-2-methyl-3-(all-trans-polyprenyl)benzene-1,4-diol => 3-Demethylubiquinol. 5-Methoxy-2-methyl-3-(all-trans-polyprenyl)benzene-1,4-diol + Reduced acceptor + Oxygen <=> 3-Demethylubiquinol + Acceptor + H2O (R12067, EC 1.14.99.60). Catalysed by 3-demethoxyubiquinol 3-hydroxylase: Csal_0912.
9) 3-Demethylubiquinol => Ubiquinol. S-Adenosyl-L-methionine + 3-Demethylubiquinol <=> S-Adenosyl-L-homocysteine + Ubiquinol (R12657, EC 2.1.1.64). Catalysed by 2-polyprenyl-6-hydroxyphenyl methylase / 3-demethylubiquinone-9 3-methyltransferase: Csal_1858.

## Further reactions
- Demethylmenaquinol => Menaquinol. Demethylmenaquinol + S-Adenosyl-L-methionine <=> Menaquinol + S-Adenosyl-L-homocysteine (R09736, EC 2.1.1.163). Catalysed by demethylmenaquinone methyltransferase / 2-methoxy-6-polyprenyl-1,4-benzoquinol methylase: Csal_0597.
- Phylloquinone => Phylloquinol. Phylloquinone + NADH + H+ <=> Phylloquinol + NAD+ (R03816, EC 1.6.5.2). Catalysed by NAD(P)H dehydrogenase (quinone): Csal_0147; NAD(P)H dehydrogenase (quinone): Csal_1148, Csal_1897.
- Links 2-Polyprenyl-3-methyl-6-methoxy-1,4-benzoquinone and 2-Polyprenyl-3-methyl-5-hydroxy-6-methoxy-1,4-benzoquinone. 2-Polyprenyl-3-methyl-6-methoxy-1,4-benzoquinone + Reduced acceptor + Oxygen <=> 2-Polyprenyl-3-methyl-5-hydroxy-6-methoxy-1,4-benzoquinone + Acceptor + H2O (R08775, EC 1.14.13.-). Catalysed by 3-demethoxyubiquinol 3-hydroxylase: Csal_0912.
- Menaquinone => Menaquinol. Menaquinone + H+ + NADH <=> Menaquinol + NAD+ (R02964, EC 1.6.5.2). Catalysed by NAD(P)H dehydrogenase (quinone): Csal_0147; NAD(P)H dehydrogenase (quinone): Csal_1148, Csal_1897.
- 4-Hydroxybenzoyl-CoA => 4-Hydroxybenzoate. 4-Hydroxybenzoyl-CoA + H2O <=> 4-Hydroxybenzoate + CoA (R01301, EC 3.1.2.23). Catalysed by 4-hydroxybenzoyl-CoA thioesterase: Csal_1849.
- 2-Polyprenyl-6-methoxyphenol + Oxygen <=> 2-Polyprenyl-6-methoxy-1,4-benzoquinone + H2O (R08773, EC 1.14.13.-). Catalysed by 2-octaprenyl-6-methoxyphenol hydroxylase: Csal_0025.
- 2-Polyprenyl-6-methoxy-1,4-benzoquinone + S-Adenosyl-L-methionine <=> 2-Polyprenyl-3-methyl-6-methoxy-1,4-benzoquinone + S-Adenosyl-L-homocysteine (R08774). Catalysed by demethylmenaquinone methyltransferase / 2-methoxy-6-polyprenyl-1,4-benzoquinol methylase: Csal_0597.

## Modules complete in this genome
- Ubiquinone biosynthesis, prokaryotes, chorismate (+ polyprenyl-PP) => ubiquinol (M00117)
